# Coenzyme metabolism > FMN/FAD biosynthesis > FAD synthetase (RibF)

Organism: Sorghum bicolor
Source: MapMan bin assignment (PLAZA 5.0)

Genes assigned to this bin (1):
- LOC8061149 (FAD synthetase, chloroplastic)

Identifier: 7.10.11
Parent bin: Coenzyme metabolism > FMN/FAD biosynthesis
